EMBL GEMs Actibacterium mucosum KCTC 23349, a genome-scale metabolic model of Actibacterium mucosum KCTC 23349: subsystems with one or two reactions
The model file names no subsystems; reactions are grouped by the subsystem or pathway that their identifiers have in BiGG, VMH, KEGG or MetaCyc, so a group may be only a fragment of its pathway.

Benzoate degradation
- CoA + 3-Oxoadipyl-CoA => Acetyl-CoA + Succinyl-CoA in the cytosol. 3-oxoadipyl-CoA thiolase (EC 2.3.1.174), encoded by WP_035255702.1 or WP_035258308.1.

Urea cycle and metabolism of amino groups
- 4-Aminobutanal + H2O + NADP+ => 4-Aminobutanoate + 2 H+ + NADPH in the cytosol. 4-Aminobutyraldehyde:NAD+ oxidoreductase (EC 1.2.1.3), encoded by WP_035260137.1.

Carbohydrate Metabolism
- (S)-2-Acetolactate + H+ => CO2 + R Acetoin in the cytosol. Acetolactate decarboxylase (EC 4.1.1.5), no gene assigned.

Nucleotide Metabolism
- AMP + Inorganic triphosphate <=> ADP + Diphosphate in the cytosol. Adenylate kinase (Inorganic triphosphate) (EC 2.7.4.3), encoded by WP_035261039.1 or WP_051587908.1.
- ATP + Ammonium + UTP => ADP + CTP + 2 H+ + Phosphate in the cytosol. CTP synthase  NH3 (EC 6.3.4.2), encoded by WP_035262169.1.

Coenzymes and prosthetic groups
- 5-amino-1-(5-phospho-D-ribosyl)imidazole + H2O => 4-Amino-5-hydroxymethyl-2-methylpyrimidine + Glycolaldehyde + 0.5 O2 + Phosphate in the cytosol. 4 amino 5 hydroxymethyl 2 methylpyrimidine synthetase, no gene assigned.

Purine metabolism (De novo)
- 5-amino-1-(5-phospho-D-ribosyl)imidazole + ATP + CO2 + H2O => 5-amino-1-(5-phospho-D-ribosyl)imidazole-4-carboxylate + ADP + 2 H+ + Phosphate in the cytosol. Phosphoribosylaminoimidazole carboxylase  ATP dependent, encoded by WP_035260407.1 and WP_035260409.1.

IMP Biosynthesis
- 5-amino-1-(5-phospho-D-ribosyl)imidazole + CO2 <=> 5-amino-1-(5-phospho-D-ribosyl)imidazole-4-carboxylate + H+ in the cytosol. Phosphoribosylaminoimidazole carboxylase (EC 4.1.1.21), encoded by WP_035260407.1 and WP_035260409.1.

Stickland Reaction
- 2-Oxoglutarate + D-Alanine <=> D-Glutamate + Pyruvate in the cytosol. D-alanine transaminase (EC 2.6.1.21), encoded by WP_035259914.1.

Redox Metabolism
- Hydrogen peroxide + Methanol => Formaldehyde + 2 H2O in the cytosol. Peroxidase (multiple substrates) (EC 1.11.1.7), encoded by WP_035256000.1.
- Formaldehyde + H2O + NAD+ => Formate + 2 H+ + NADH in the cytosol. Aldehyde dehydrogenase  formaldehyde  NAD (EC 1.2.1.46), encoded by WP_035260137.1.

Glycine, serine and threonine metabolism
- Betaine aldehyde + H2O + NAD+ => Glycine betaine + 2 H+ + NADH in the cytosol. Betaine-aldehyde dehydrogenase (EC 1.2.1.8), encoded by WP_035260102.1 or WP_035261694.1.

Alternate Carbon and Nitrogen source, Amines and Polyamines Metabolism
- Betaine aldehyde + H2O + NADP+ => Glycine betaine + 2 H+ + NADPH in the cytosol. Betaine-aldehyde dehydrogenase (EC 1.2.1.8), encoded by WP_035260102.1 or WP_035261694.1.
- H2O + Choline sulfate => Choline + H+ + Sulfate in the cytosol. CHOLINE-SULFATASE-RXN (EC 3.1.6.6), encoded by WP_035261706.1.

Butanoate metabolism
- NAD+ + R R 2 3 Butanediol <=> H+ + NADH + R Acetoin in the cytosol. R R  butanediol dehydrogenase (EC 1.1.1.4), encoded by WP_051587728.1.
- CO2 + H2O <=> H+ + Bicarbonate in the cytosol. HCO3 equilibration reaction (EC 4.2.1.1), spontaneous (no gene).

Glycerolipid Synthesis
- H2O + CDP-Diacylglycerol Hp specific => CMP + 2 H+ + Phosphatidic acid Hp specific in the cytosol. CDAPPA HP (EC 3.6.1.26), no gene assigned.
- CTP + H+ + Phosphatidic acid Hp specific <=> Diphosphate + CDP-Diacylglycerol Hp specific in the cytosol. DASYN HP (EC 2.7.7.41), encoded by WP_035257287.1.

Other Amino Acid Metabolism
- Choline + NAD+ => Betaine aldehyde + H+ + NADH in the cytosol. Choline dehydrogenase (EC 1.1.1.1), encoded by WP_035258623.1 or WP_035260941.1.
- L-Alanine + Reduced glutathione => Cys-Gly + 5 L Glutamyl L alanine in the cytosol. G glutamyltransferase (EC 2.3.2.2), no gene assigned.

Other function
- Choline + FAD => Betaine aldehyde + FADH2 in the cytosol. Choline dehydrogenase  FAD dependent (EC 1.1.99.1), encoded by WP_035257751.1.

Transport, ABC system
- ATP [cytosol] + H2O [cytosol] + Choline sulfate [periplasm] => ADP [cytosol] + H+ [cytosol] + Phosphate [cytosol] + Choline sulfate [cytosol]. Choline sulfate ABC transporter, no gene assigned.
- ATP [cytosol] + H2O [cytosol] + Urea [periplasm] => ADP [cytosol] + H+ [cytosol] + Phosphate [cytosol] + Urea [cytosol]. Urea transport via ABC system (periplasm), encoded by WP_035257219.1 and WP_035261861.1 and WP_035261867.1 and WP_035261869.1 and WP_081805582.1.

Putative Transporters
- Cyanate [extracellular space] + H+ [extracellular space] => Cyanate [cytosol] + H+ [cytosol]. Cyanate transport via proton symport, no gene assigned.
- D-Galactarate [extracellular space] + H+ [extracellular space] <=> D-Galactarate [cytosol] + H+ [cytosol]. D-galactarte transport via proton symport, reversible, no gene assigned.

Folate biosynthesis
- Dihydroneopterin => Glycolaldehyde + 2 Amino 4 hydroxy 6 hydroxymethyl 7 8 dihydropteridine in the cytosol. Dihydroneopterin aldolase, no gene assigned.
- Chorismate + Ammonium => 4-amino-4-deoxychorismate + H2O in the cytosol. PABB (EC 2.6.1.85), encoded by WP_081805456.1.

Riboflavin metabolism
- GTP + 3 H2O => Formate + 2 H+ + Diphosphate + 2 5 Diamino 6 hydroxy 4 5 phosphoribosylamino pyrimidine in the cytosol. GTP cyclohydrolase II, encoded by WP_035255829.1 or WP_035259004.1.
- H+ + H2O + 2 5 Diamino 6 hydroxy 4 5 phosphoribosylamino pyrimidine => 5-Amino-6-(5'-phosphoribosylamino)uracil + Ammonium in the cytosol. Diaminohydroxyphosphoribosylaminopyrimidine deaminase, encoded by WP_035259677.1.

Tetrahydrobiopterin
- H+ + NADH + 6,7-Dihydrobiopterin => NAD+ + Tetrahydrobiopterin in the cytosol. 6,7-dihydropteridine reductase (EC 1.5.1.34), no gene assigned.

Fatty acid synthesis
- 3 H+ + Malonyl-[acyl-carrier protein] + 2 NADPH + Octadecanoyl-ACP (n-C18:0ACP) => Acyl carrier protein + CO2 + H2O + 2 NADP+ + Eicosanoyl-ACP (n-C20:0) in the cytosol. Fatty acid biosynthesis (n-C20:0), no gene assigned.

Fructose and mannose metabolism
- D-Fructose 1-phosphate <=> Dihydroxyacetone phosphate + D-Glyceraldehyde in the cytosol. D Fructose 1 phosphate D glyceraldehyde 3 phosphate lyase (EC 4.1.2.13), encoded by WP_035257926.1 or WP_035258279.1.
- NAD+ + D-Sorbitol => D-Fructose + H+ + NADH in the cytosol. D sorbitol dehydrogenase  D fructose producing (EC 1.1.1.15), encoded by WP_035261145.1.

Methane metabolism
- Formate + NAD+ => CO2 + NADH in the cytosol. Formate dehydrogenase (EC 1.2.1.2), encoded by WP_035255425.1 and WP_035261592.1.

Membrane bioenergetics
- FMN + H+ + NADPH => NADP+ + Flavin mononucleotide reduced in the cytosol. FMN reductase  NADPH dependent, no gene assigned.

Glyoxylate and dicarboxylate metabolism
- Glycolate + O2 => Glyoxylate + Hydrogen peroxide in the cytosol. Glycolate oxidase (EC 1.1.3.15), encoded by WP_035260794.1 and WP_035260795.1 and WP_035260796.1.
- Glyoxylate + H2O + NAD+ => 2 H+ + NADH + Oxalate in the cytosol. Glyoxylate oxidase, encoded by WP_035260137.1.

Glyoxylate Metabolism
- Glyoxylate + H+ + NADH => Glycolate + NAD+ in the cytosol. Glycolate dehydrogenase (NAD) (EC 1.1.1.79), encoded by WP_035256355.1 or WP_035258482.1 or WP_035258627.1.
- Glyoxylate + H+ + NADPH => Glycolate + NADP+ in the cytosol. Glycolate dehydrogenase (NADP) (EC 1.1.1.79), encoded by WP_035256355.1 or WP_035258482.1.

Purine metabolism
- Guanosine + H2O => Guanine + D-Ribose in the cytosol. Gnnuc (EC 3.2.2.8), encoded by WP_035256814.1.

Laminarine Metabolism
- 14 H2O + Laminarin (n=30 repeat units, beta -1,3 glc) => 15 Laminaribiose in the extracellular space. Laminarinase (extracellular), encoded by WP_051587941.1.

Starch and sucrose metabolism
- H2O + Maltose => 2 D-Glucose in the cytosol. Alpha glucosidase (EC 3.2.1.20), encoded by WP_051588244.1.

Inositol phosphate metabolism
- D-Glucose 6-phosphate => 1D-myo-Inositol 1-phosphate in the cytosol. Myo Inositol 1 phosphate synthase (EC 5.5.1.4), encoded by WP_035258500.1.

1 2 Propanediol Catabolism
- CoA + NAD+ + Propanal <=> H+ + NADH + Propanoyl-CoA in the cytosol. Methylmalonate-semialdehyde dehydrogenase (propanol) (EC 1.2.1.87), encoded by WP_035261246.1.

Inositol Metabolism
- CoA + Malonate semialdehyde + NAD+ => Acetyl-CoA + CO2 + NADH in the cytosol. Methylmalonate-semialdehyde dehydrogenase (malonic semialdehyde) (EC 1.2.1.27), encoded by WP_035261246.1.

Energy Metabolism
- 3 H+ [cytosol] + NADH [cytosol] + Ubiquinone [cytosol] => NAD+ [cytosol] + 2 H+ [extracellular space] + Ubiquinol [cytosol]. NADH dehydrogenase, encoded by WP_035256040.1.

Other
- H+ + Ammonia <=> Ammonium in the cytosol. Ammomnium proton dissociation, spontaneous (no gene).

Biomass and maintenance functions
- ATP + H2O => ADP + H+ + Phosphate in the cytosol. Nucleoside-triphosphatase (ATP) (EC 3.6.4.9), encoded by WP_035255594.1 or WP_035260002.1 or WP_035262561.1.
- ATP + H2O => ADP + H+ + Phosphate in the cytosol. ATP maintenance requirement (EC 3.6.1.15, 3.6.1.3, 3.6.1.5), spontaneous (no gene).

Glutathione metabolism
- ATP + 2 H2O + 5-Oxoproline => ADP + L-Glutamate + H+ + Phosphate in the cytosol. 5-Oxoproline amidohydrolase (ATP-hydrolysing) (ir) (EC 3.5.2.9), encoded by WP_035258584.1 or WP_035259101.1.

Aromatic Acid Breakdown
- Phenylacetic acid [extracellular space] <=> Phenylacetic acid [periplasm]. Phenylacetic acid transport via outer membrane porin, encoded by WP_035255462.1.

Gluconeogenesis
- H+ + Pyruvate + Lipoamide => CO2 + S-Acetyldihydrolipoamide in the cytosol. Pyruvate dehydrogenase (lipoamide) (EC 1.2.4.1), encoded by WP_035260960.1 or WP_035261223.1.
- CoA + S-Acetyldihydrolipoamide <=> Acetyl-CoA + Dihydrolipoamide in the cytosol. Pyruvate dehydrogenase (dihydrolipoamide) reversible (EC 2.3.1.12), encoded by WP_035260959.1.

Homogentisate Pathway
- O2 + L-Phenylalanine + Tetrahydrobiopterin => H2O + L-Tyrosine + 6,7-Dihydrobiopterin in the cytosol. L-Phenylalanine,tetrahydrobiopterin:oxygen oxidoreductase (4-hydroxylating) Phenylalanine, tyrosine and tryptophan biosynthesis EC:1.14.16.1, encoded by WP_035260291.1.

Respiration
- ATP + Diphosphate => ADP + Inorganic triphosphate in the cytosol. Polyphosphate kinase, encoded by WP_035257027.1 or WP_035257481.1.
- ATP + Phosphate => ADP + Diphosphate in the cytosol. Polyphosphate kinase, encoded by WP_035257027.1.

Vitamin B6 metabolism
- O2 + Pyridoxine => Hydrogen peroxide + Pyridoxal in the cytosol. Pyridoxine oxidase (EC 1.4.3.5), encoded by WP_035261350.1.

Pyridoxine Metabolism
- 2 Hydrogen peroxide + Pyridoxamine => 2 H2O + Ammonium + 0.5 O2 + Pyridoxal in the cytosol. Pyridoxal oxidase (EC 1.4.3.5), encoded by WP_035261350.1.

ATP-driven transport
- ATP [cytosol] + H2O [cytosol] + Raffinose [extracellular space] => ADP [cytosol] + H+ [cytosol] + Phosphate [cytosol] + Raffinose [cytosol]. Raffinose transport via ABC system (import), encoded by WP_035255990.1 and WP_035259582.1 and WP_081805477.1.
- ATP [cytosol] + H2O [cytosol] + L-Threonine [extracellular space] => ADP [cytosol] + H+ [cytosol] + Phosphate [cytosol] + L-Threonine [cytosol]. L-threonine transport via ABC system, encoded by WP_035255918.1 and WP_035255923.1 and WP_035257221.1 and WP_035257794.1 and WP_035261688.1.

Raffinose Metabolism
- H2O + Raffinose => D-Fructose + Melibiose in the cytosol. Raffinose hydrolyzing enzyme (EC 3.2.1.26), encoded by WP_051588349.1.

Alternate Carbon source
- H2O + Raffinose => D-Fructose + Melibiose in the periplasm. Raffinose hydrolase (EC 3.2.1.26), encoded by WP_051588349.1.

Secondary transporters
- H+ [extracellular space] + D-Sorbitol [extracellular space] => H+ [cytosol] + D-Sorbitol [cytosol]. D sorbitol transport in via proton symport, no gene assigned.

Cofactor Metabolism
- Isochorismate + Succinic semialdehyde => 2-Succinyl-6-hydroxy-2,4-cyclohexadiene-1-carboxylate + Pyruvate in the cytosol. SHCHCS, no gene assigned.
- Fe2+ + Sirohydrochlorin 2 => 2 H+ + Siroheme in the cytosol. SHCHF2, encoded by WP_035260254.1.

Alanine, aspartate and glutamate metabolism
- Pyruvate + L-Serine <=> L-Alanine + Hydroxypyruvate in the cytosol. Serine-pyruvate aminotransferase (EC 2.6.1.51), encoded by WP_035262119.1.

Oxidoreduction of electron transfer metabolites
- H+ + NADPH + Succinyl-CoA <=> CoA + NADP+ + Succinic semialdehyde in the cytosol. Succinyl-coA reductase (NADPH) (EC 1.2.1.76), encoded by WP_081805523.1.

SUCC transport
- ATP [cytosol] + H2O [cytosol] + Succinate [extracellular space] => ADP [cytosol] + H+ [cytosol] + Phosphate [cytosol] + Succinate [cytosol]. Succinate transport via ABC system, encoded by WP_035256251.1.

Sulfur Cysteine and methionine metabolism
- 8 H+ + Sulfite + 6 Reduced ferredoxin => 3 H2O + Hydrogen sulfide + 6 Oxidized ferredoxin in the cytosol. Ferredoxin-sulfite reductase (EC 1.8.7.1), no gene assigned.

Cofactor and Prosthetic Group Metabolism
- Hydrogen peroxide + Reduced thioredoxin => 2 H2O + Oxidized thioredoxin in the cytosol. Hydrogen peroxide reductase (thioredoxin) (EC 1.11.1.16), encoded by (WP_035255497.1 and WP_035261212.1) or (WP_035255835.1 and WP_035261212.1).

Pyrimidine metabolism
- DUMP + H+ + 5,10-Methylenetetrahydrofolate + NADPH => DTMP + NADP+ + 5,6,7,8-Tetrahydrofolate in the cytosol. Thymidylate synthase (FAD dependent) (EC 2.1.1.148), encoded by WP_035256639.1.

Tryptophan metabolism
- 2-Oxoglutarate + L-Tryptophan <=> L-Glutamate + Indolepyruvate in the cytosol. Tryptophan transaminase (EC 2.6.1.27), encoded by WP_035255102.1 or WP_035257333.1 or WP_081805563.1.

UREA CYCLE
- 2 H+ + H2O + Urea => CO2 + 2 Ammonium in the cytosol. Urease (EC 3.5.1.5), encoded by WP_035259339.1 and WP_035259340.1 and WP_035259344.1.